# Glycolysis / Gluconeogenesis - Polaribacter sejongensis
KEGG pathway pun00010
Organism: Polaribacter sejongensis (Prokaryotes > Bacteria > Bacteroidota > Polaribacter)
Genes are placed on KEGG's reference pathway by orthology. The organism may not use every step.
Class: Metabolism > Carbohydrate metabolism

## Glycolysis (Embden-Meyerhof pathway), glucose => pyruvate (module M00001, complete in this genome)
(1) alpha-D-Glucose => alpha-D-Glucose 6-phosphate. Polyphosphate + alpha-D-Glucose <=> Polyphosphate + alpha-D-Glucose 6-phosphate (R02189, EC 2.7.1.63). Catalysed by polyphosphate glucokinase: NQP51_02845.
(2) alpha-D-Glucose 6-phosphate <=> D-Fructose 6-phosphate (R13199, EC 5.3.1.9). Catalysed by glucose-6-phosphate isomerase: pgi (NQP51_12440).
(3) D-Fructose 6-phosphate => D-Fructose 1,6-bisphosphate. ATP + D-Fructose 6-phosphate <=> ADP + D-Fructose 1,6-bisphosphate (R00756, EC 2.7.1.11). Catalysed by 6-phosphofructokinase 1: pfkA (NQP51_05520); 6-phosphofructokinase 2: NQP51_06085; ATP-dependent phosphofructokinase / diphosphate-dependent phosphofructokinase: NQP51_00385.
(4) D-Fructose 1,6-bisphosphate <=> Glycerone phosphate + D-Glyceraldehyde 3-phosphate (R01068, EC 4.1.2.13). Catalysed by fructose-bisphosphate aldolase, class II: fbaA (NQP51_09265).
(5) Glycerone phosphate <=> D-Glyceraldehyde 3-phosphate. D-Glyceraldehyde 3-phosphate <=> Glycerone phosphate (R01015, EC 5.3.1.1). Catalysed by triosephosphate isomerase (TIM): tpiA (NQP51_15395).
(6) D-Glyceraldehyde 3-phosphate <=> 3-Phospho-D-glyceroyl phosphate. D-Glyceraldehyde 3-phosphate + Orthophosphate + NAD+ <=> 3-Phospho-D-glyceroyl phosphate + NADH + H+ (R01061, EC 1.2.1.12). Catalysed by glyceraldehyde 3-phosphate dehydrogenase (phosphorylating): gap (NQP51_05515), NQP51_00070.
(7) 3-Phospho-D-glyceroyl phosphate <=> 3-Phospho-D-glycerate. ATP + 3-Phospho-D-glycerate <=> ADP + 3-Phospho-D-glyceroyl phosphate (R01512, EC 2.7.2.3). Catalysed by phosphoglycerate kinase: NQP51_12530.
(8) 3-Phospho-D-glycerate <=> 2-Phospho-D-glycerate. 2-Phospho-D-glycerate <=> 3-Phospho-D-glycerate (R01518, EC 5.4.2.12). Catalysed by 2,3-bisphosphoglycerate-independent phosphoglycerate mutase: gpmI (NQP51_13850).
(9) 2-Phospho-D-glycerate <=> Phosphoenolpyruvate. 2-Phospho-D-glycerate <=> Phosphoenolpyruvate + H2O (R00658, EC 4.2.1.11). Catalysed by enolase 1/2/3: eno (NQP51_16515).
(10) Phosphoenolpyruvate => Pyruvate. ATP + Pyruvate <=> ADP + Phosphoenolpyruvate (R00200, EC 2.7.1.40). Catalysed by pyruvate kinase: pyk (NQP51_11350).

## Gluconeogenesis, oxaloacetate => fructose-6P (module M00003, complete in this genome)
(1) Oxaloacetate => Phosphoenolpyruvate. ATP + Oxaloacetate <=> ADP + Phosphoenolpyruvate + CO2 (R00341, EC 4.1.1.49). Catalysed by phosphoenolpyruvate carboxykinase (ATP): pckA (NQP51_05195), pckA (NQP51_14765).
(2) Phosphoenolpyruvate <=> 2-Phospho-D-glycerate. Reaction R00658 (eno), as in step 9 of module M00001.
(3) 2-Phospho-D-glycerate <=> 3-Phospho-D-glycerate. Reaction R01518 (gpmI), as in step 8 of module M00001.
(4) 3-Phospho-D-glycerate <=> 3-Phospho-D-glyceroyl phosphate. Reaction R01512 (NQP51_12530), as in step 7 of module M00001.
(5) 3-Phospho-D-glyceroyl phosphate <=> D-Glyceraldehyde 3-phosphate. Reaction R01061 (gap, NQP51_00070), as in step 6 of module M00001.
(6) D-Glyceraldehyde 3-phosphate <=> Glycerone phosphate. Reaction R01015 (tpiA), as in step 5 of module M00001.
(7) Glycerone phosphate + D-Glyceraldehyde 3-phosphate <=> D-Fructose 1,6-bisphosphate. Reaction R01068 (fbaA), as in step 4 of module M00001.
(8) D-Fructose 1,6-bisphosphate => D-Fructose 6-phosphate. D-Fructose 1,6-bisphosphate + H2O <=> D-Fructose 6-phosphate + Orthophosphate (R00762, EC 3.1.3.11). Catalysed by fructose-1,6-bisphosphatase I: fbp (NQP51_09390).

## Pyruvate oxidation, pyruvate => acetyl-CoA (module M00307, complete in this genome)
(1) Pyruvate + Thiamin diphosphate => 2-(alpha-Hydroxyethyl)thiamine diphosphate. Pyruvate + Thiamin diphosphate <=> 2-(alpha-Hydroxyethyl)thiamine diphosphate + CO2 (R00014, EC 1.2.4.1). Catalysed by pyruvate dehydrogenase E1 component subunit alpha: pdhA (NQP51_07790); pyruvate dehydrogenase E1 component subunit beta: NQP51_14810.
(2) 2-(alpha-Hydroxyethyl)thiamine diphosphate + Enzyme N6-(lipoyl)lysine <=> [Dihydrolipoyllysine-residue acetyltransferase] S-acetyldihydrolipoyllysine + Thiamin diphosphate (R03270, EC 1.2.4.1). Catalysed by pyruvate dehydrogenase E1 component subunit alpha: pdhA; pyruvate dehydrogenase E1 component subunit beta: NQP51_14810.
(3) [Dihydrolipoyllysine-residue acetyltransferase] S-acetyldihydrolipoyllysine <=> Acetyl-CoA + Enzyme N6-(dihydrolipoyl)lysine. Acetyl-CoA + Enzyme N6-(dihydrolipoyl)lysine <=> CoA + [Dihydrolipoyllysine-residue acetyltransferase] S-acetyldihydrolipoyllysine (R02569, EC 2.3.1.12). Catalysed by pyruvate dehydrogenase E2 component (dihydrolipoyllysine-residue acetyltransferase): NQP51_07795.
Alternative to steps 1-3: Pyruvate => Acetyl-CoA. Pyruvate + CoA + NAD+ <=> Acetyl-CoA + CO2 + NADH + H+ (R00209, EC 1.2.1.104). Catalysed by pyruvate dehydrogenase E1 component subunit alpha: pdhA; pyruvate dehydrogenase E1 component subunit beta: NQP51_14810; dihydrolipoyl dehydrogenase: lpdA (NQP51_06490), lpdA (NQP51_10390); pyruvate dehydrogenase E2 component (dihydrolipoyllysine-residue acetyltransferase): NQP51_07795.
(4) Enzyme N6-(dihydrolipoyl)lysine <=> Enzyme N6-(lipoyl)lysine. Enzyme N6-(dihydrolipoyl)lysine + NAD+ <=> Enzyme N6-(lipoyl)lysine + NADH + H+ (R07618, EC 1.8.1.4). Catalysed by dihydrolipoyl dehydrogenase: lpdA.

## Further reactions
beta-D-Glucose => beta-D-Glucose 6-phosphate. Polyphosphate + beta-D-Glucose <=> Polyphosphate + beta-D-Glucose 6-phosphate (R02187, EC 2.7.1.63). Catalysed by polyphosphate glucokinase: NQP51_02845.
alpha-D-Glucose 6-phosphate <=> beta-D-Glucose 6-phosphate (R02739, EC 5.3.1.9). Catalysed by glucose-6-phosphate isomerase: pgi.
alpha-D-Glucose 6-phosphate <=> beta-D-Fructose 6-phosphate (R02740, EC 5.3.1.9). Catalysed by glucose-6-phosphate isomerase: pgi.
D-Fructose 6-phosphate <=> D-Fructose 1,6-bisphosphate. Diphosphate + D-Fructose 6-phosphate <=> Orthophosphate + D-Fructose 1,6-bisphosphate (R00764, EC 2.7.1.90). Catalysed by ATP-dependent phosphofructokinase / diphosphate-dependent phosphofructokinase: NQP51_00385.
D-Glyceraldehyde 3-phosphate => 3-Phospho-D-glycerate. D-Glyceraldehyde 3-phosphate + NADP+ + H2O <=> 3-Phospho-D-glycerate + NADPH + H+ (R01058, EC 1.2.1.9). Catalysed by glyceraldehyde-3-phosphate dehydrogenase (NADP+): NQP51_10045.
Acetate => Acetyl-CoA. ATP + Acetate + CoA <=> AMP + Diphosphate + Acetyl-CoA (R00235, EC 6.2.1.1). Catalysed by acetyl-CoA synthetase: acs (NQP51_18135).
Acetaldehyde <=> Acetate. Acetaldehyde + NAD+ + H2O <=> Acetate + NADH + H+ (R00710, EC 1.2.1.3). Catalysed by aldehyde dehydrogenase (NAD+): NQP51_08405.
Acetaldehyde <=> Acetate. Acetaldehyde + NADP+ + H2O <=> Acetate + NADPH + H+ (R00711, EC 1.2.1.-). Catalysed by aldehyde dehydrogenase: NQP51_03540, NQP51_18080.
Ethanol <=> Acetaldehyde. Ethanol + NAD+ <=> Acetaldehyde + NADH + H+ (R00754, EC 1.1.1.1). Catalysed by alcohol dehydrogenase: NQP51_17500.
D-Glucose 1-phosphate => alpha-D-Glucose. D-Glucose 1-phosphate + H2O <=> alpha-D-Glucose + Orthophosphate (R00947, EC 3.1.3.10). Catalysed by glucose-1-phosphatase: NQP51_18270.
D-Glucose 1-phosphate <=> alpha-D-Glucose 6-phosphate (R00959, EC 5.4.2.2). Catalysed by phosphoglucomutase: NQP51_05845.

## Modules complete in this genome
Glycolysis, core module involving three-carbon compounds (M00002)
Gluconeogenesis, oxaloacetate => fructose-6P (M00003)
Glycolysis (Embden-Meyerhof pathway), glucose => pyruvate (M00001)
Pyruvate oxidation, pyruvate => acetyl-CoA (M00307)
